Pathway: Nicotinate and nicotinamide metabolism - Celeribacter marinus
KEGG pathway cmar00760
Organism: Celeribacter marinus (Prokaryotes > Bacteria > Alphaproteobacteria > Celeribacter)
Genes are placed on KEGG's reference pathway by orthology. The organism may not use every step.
Class: Metabolism > Metabolism of cofactors and vitamins

Reactions
- Nicotinate D-ribonucleotide <=> Deamino-NAD+. ATP + Nicotinate D-ribonucleotide <=> Diphosphate + Deamino-NAD+ (R03005, EC 2.7.7.18). Catalysed by nicotinate-nucleotide adenylyltransferase: IMCC12053_2841.
- Deamino-NAD+ => NAD+. ATP + Deamino-NAD+ + Ammonia <=> AMP + Diphosphate + NAD+ (R00189, EC 6.3.1.5). Catalysed by NAD+ synthase: IMCC12053_2858.
- Succinate semialdehyde => Succinate. Succinate semialdehyde + NAD+ + H2O <=> Succinate + NADH + H+ (R00713, EC 1.2.1.16). Catalysed by succinate-semialdehyde dehydrogenase / glutarate-semialdehyde dehydrogenase: IMCC12053_1992.
- Succinate semialdehyde => Succinate. Succinate semialdehyde + NADP+ + H2O <=> Succinate + NADPH + H+ (R00714, EC 1.2.1.16, 1.2.1.79). Catalysed by succinate-semialdehyde dehydrogenase / glutarate-semialdehyde dehydrogenase: IMCC12053_1992.
- Nicotinate D-ribonucleotide <=> Nicotinate. Nicotinate D-ribonucleotide + Diphosphate + ADP + Orthophosphate <=> Nicotinate + 5-Phospho-alpha-D-ribose 1-diphosphate + ATP + H2O + H+ (R01724, EC 6.3.4.21). Catalysed by nicotinate phosphoribosyltransferase: IMCC12053_1638.
- Nicotinate D-ribonucleotide => Nicotinate D-ribonucleoside. Nicotinate D-ribonucleotide + H2O <=> Nicotinate D-ribonucleoside + Orthophosphate (R03346, EC 3.1.3.5). Catalysed by 5'/3'-nucleotidase: IMCC12053_2399; 5'-nucleotidase / UDP-sugar diphosphatase: IMCC12053_2770.
- Nicotinate D-ribonucleoside <=> Nicotinate. Nicotinate D-ribonucleoside + Orthophosphate <=> Nicotinate + alpha-D-Ribose 1-phosphate + H+ (R02295, EC 2.4.2.1). Catalysed by purine-nucleoside phosphorylase: IMCC12053_2093; purine-nucleoside phosphorylase: IMCC12053_3010.
- Deamino-NAD+ => Nicotinate D-ribonucleotide. Deamino-NAD+ + H2O <=> AMP + Nicotinate D-ribonucleotide (R03004, EC 3.6.1.22, 3.6.1.9). Catalysed by NAD+ diphosphatase: IMCC12053_1268; nucleoside triphosphate diphosphatase: IMCC12053_361.
- Nicotinamide => Nicotinate. Nicotinamide + H2O <=> Nicotinate + Ammonia (R01268, EC 3.5.1.19). Catalysed by nicotinamidase/pyrazinamidase: IMCC12053_1635.
- NAD+ => Nicotinamide D-ribonucleotide. NAD+ + H2O <=> AMP + Nicotinamide D-ribonucleotide (R00103, EC 3.6.1.22, 3.6.1.9). Catalysed by NAD+ diphosphatase: IMCC12053_1268; nucleoside triphosphate diphosphatase: IMCC12053_361.
- Nicotinamide D-ribonucleotide <=> NAD+. ATP + Nicotinamide D-ribonucleotide <=> Diphosphate + NAD+ (R00137, EC 2.7.7.18). Catalysed by nicotinate-nucleotide adenylyltransferase: IMCC12053_2841.
- NAD+ => NADP+. ATP + NAD+ <=> ADP + NADP+ (R00104, EC 2.7.1.23). Catalysed by NAD+ kinase: IMCC12053_2796.
- NAD+ <=> NADP+. NADPH + NAD+ + H+ <=> NADP+ + NADH + H+ (R13176, EC 7.1.1.1). Catalysed by proton-translocating NAD(P)+ transhydrogenase subunit alpha: IMCC12053_2449; proton-translocating NAD(P)+ transhydrogenase subunit beta: IMCC12053_2448.
- Nicotinamide D-ribonucleotide => Nicotinate D-ribonucleotide. Nicotinamide D-ribonucleotide + H2O <=> Nicotinate D-ribonucleotide + Ammonia (R02322, EC 3.5.1.42). Catalysed by nicotinamide-nucleotide amidase: IMCC12053_599.
- Nicotinamide D-ribonucleotide => Nicotinamide-beta-riboside. Nicotinamide D-ribonucleotide + H2O <=> Nicotinamide-beta-riboside + Orthophosphate (R02323, EC 3.1.3.5). Catalysed by 5'/3'-nucleotidase: IMCC12053_2399; 5'-nucleotidase / UDP-sugar diphosphatase: IMCC12053_2770.
- Nicotinamide-beta-riboside <=> Nicotinamide. Nicotinamide-beta-riboside + Orthophosphate <=> Nicotinamide + alpha-D-Ribose 1-phosphate (R02294, EC 2.4.2.1). Catalysed by purine-nucleoside phosphorylase: IMCC12053_2093; purine-nucleoside phosphorylase: IMCC12053_3010.
